N-acetylmuramate degradation in Saccharomonospora azurea NA-128

Class: Amino-sugar metabolism. Proteins placed by automatic annotation (unreviewed entries).

Member: N-acetylmuramic acid 6-phosphate etherase (EC 4.2.1.126). Genes: murQ (SacazDRAFT_02362, H8G6G7)
  N-acetyl-D-muramate 6-phosphate + H2O = N-acetyl-D-glucosamine 6-phosphate + (R)-lactate [RHEA:26410]
